# Monobactam biosynthesis - Corynebacterium urogenitale
KEGG pathway cuo00261
Organism: Corynebacterium urogenitale (Prokaryotes > Bacteria > Actinomycetota > Corynebacterium)
The steps and any description are KEGG's general ones. This genome's genes are matched to them by orthology.
Class: Metabolism > Biosynthesis of other secondary metabolites

[Reactions]
* L-Aspartate => 4-Phospho-L-aspartate. ATP + L-Aspartate <=> ADP + 4-Phospho-L-aspartate (R00480, EC 2.7.2.4). Catalysed by aspartate kinase: lysC (CUROG_09845).
* Sulfate => Adenylyl sulfate. ATP + Sulfate <=> Diphosphate + Adenylyl sulfate (R00529, EC 2.7.7.4). Catalysed by sulfate adenylyltransferase subunit 1: cysNC (CUROG_01555); sulfate adenylyltransferase subunit 2: cysD (CUROG_01550).
* Pyruvate + L-Aspartate 4-semialdehyde => (2S,4S)-4-Hydroxy-2,3,4,5-tetrahydrodipicolinate. L-Aspartate 4-semialdehyde + Pyruvate <=> (2S,4S)-4-Hydroxy-2,3,4,5-tetrahydrodipicolinate + H2O (R10147, EC 4.3.3.7). Catalysed by 4-hydroxy-tetrahydrodipicolinate synthase: dapA (CUROG_05800).
* (2S,4S)-4-Hydroxy-2,3,4,5-tetrahydrodipicolinate => 2,3,4,5-Tetrahydrodipicolinate. 2,3,4,5-Tetrahydrodipicolinate + NAD+ + H2O <=> (2S,4S)-4-Hydroxy-2,3,4,5-tetrahydrodipicolinate + NADH + H+ (R04198, EC 1.17.1.8). Catalysed by 4-hydroxy-tetrahydrodipicolinate reductase: dapB (CUROG_05810).
* (2S,4S)-4-Hydroxy-2,3,4,5-tetrahydrodipicolinate => 2,3,4,5-Tetrahydrodipicolinate. 2,3,4,5-Tetrahydrodipicolinate + NADP+ + H2O <=> (2S,4S)-4-Hydroxy-2,3,4,5-tetrahydrodipicolinate + NADPH + H+ (R04199, EC 1.17.1.8). Catalysed by 4-hydroxy-tetrahydrodipicolinate reductase: dapB.

[Other genes on the map]
* asd (CUROG_09840): Aspartate-semialdehyde dehydrogenase [K00133; EC 1.2.1.11]
